DNA IR-damage and cellular response via ATR (part 2 of 4)
Gallus gallus pathway, WikiPathways WP4016
This pathway was inferred from Homo sapiens pathway WP4016.gpml (WP4016_r141198) with a 87.0% conversion rate.
Classified as: altered double-strand DNA repair pathway; G2/M checkpoint pathway; G1/S DNA damage checkpoint pathway; ATM and Rad3-related (ATR) signaling pathway; Seckel syndrome; altered single-strand DNA repair pathway; skin cancer; cancer

- Gong Z et al. (2011) E3 ligase RFWD3 participates in replication checkpoint control. J Biol Chem. PMID 21504906
- Stewart GS et al. (2003) MDC1 is a mediator of the mammalian DNA damage checkpoint. Nature. PMID 12607005
- Liu F et al. (2006) CtIP activates its own and cyclin D1 promoters via the E2F/RB pathway during G1/S progression. Mol Cell Biol. PMID 16581787
- Fu C et al. (2005) Stabilization of PML nuclear localization by conjugation and oligomerization of SUMO-3. Oncogene. PMID 15940266
- Weisshart K et al. (2004) Coordinated regulation of replication protein A activities by its subunits p14 and p32. J Biol Chem. PMID 15205463
- Bekker-Jensen S et al. (2010) HERC2 coordinates ubiquitin-dependent assembly of DNA repair factors on damaged chromosomes. Nat Cell Biol. PMID 20023648
- Castro E et al. (2012) The role of BRCA1 and BRCA2 in prostate cancer. Asian J Androl. PMID 22522501
- Feng L et al. (2010) The Lys63-specific deubiquitinating enzyme BRCC36 is regulated by two scaffold proteins localizing in different subcellular compartments. J Biol Chem. PMID 20656690
- Nakamura AJ et al. (2010) The complexity of phosphorylated H2AX foci formation and DNA repair assembly at DNA double-strand breaks. Cell Cycle. PMID 20046100
- Kim ST et al. (1999) Substrate specificities and identification of putative substrates of ATM kinase family members. J Biol Chem. PMID 10608806
- Sharma S et al. (2005) Biochemical analysis of the DNA unwinding and strand annealing activities catalyzed by human RECQ1. J Biol Chem. PMID 15899892
- Cheng X et al. (2012) Promyelocytic leukemia protein (PML) regulates endothelial cell network formation and migration in response to tumor necrosis factor α (TNFα) and interferon α (IFNα). J Biol Chem. PMID 22589541
- Strausfeld U et al. (1994) Activation of p34cdc2 protein kinase by microinjection of human cdc25C into mammalian cells. Requirement for prior phosphorylation of cdc25C by p34cdc2 on sites phosphorylated at mitosis. J Biol Chem. PMID 8119945
- Du Y et al. (2009) Streamline proteomic approach for characterizing protein-protein interaction network in a RAD52 protein complex. J Proteome Res. PMID 19338310
- Nakamura A et al. (2010) Mitotic phosphorylation of Aki1 at Ser208 by cyclin B1-Cdk1 complex. Biochem Biophys Res Commun. PMID 20171170
- Clerici M et al. (2009) Unusual bipartite mode of interaction between the nonsense-mediated decay factors, UPF1 and UPF2. EMBO J. PMID 19556969
- Lee Bi BI et al. (2002) Molecular interactions of human Exo1 with DNA. Nucleic Acids Res. PMID 11842105
- Zhao H et al. (2001) ATR-mediated checkpoint pathways regulate phosphorylation and activation of human Chk1. Mol Cell Biol. PMID 11390642
- Chen G et al. (1996) The product of the ATM gene is a 370-kDa nuclear phosphoprotein. J Biol Chem. PMID 8969240
- Battaglioli E et al. (2002) REST repression of neuronal genes requires components of the hSWI.SNF complex. J Biol Chem. PMID 12192000
- Hirai I et al. (2004) Human hRad1 but not hRad9 protects hHus1 from ubiquitin-proteasomal degradation. Oncogene. PMID 15122316
- Zhong S et al. (2000) Promyelocytic leukemia protein (PML) and Daxx participate in a novel nuclear pathway for apoptosis. J Exp Med. PMID 10684855
- Sigurdsson S et al. (2002) Homologous DNA pairing by human recombination factors Rad51 and Rad54. J Biol Chem. PMID 12205100
- Yamane K et al. (1997) A DNA-topoisomerase-II-binding protein with eight repeating regions similar to DNA-repair enzymes and to a cell-cycle regulator. Eur J Biochem. PMID 9461304
- Schwendener S et al. (2010) Physical interaction of RECQ5 helicase with RAD51 facilitates itsanti-recombinase activity. J Biol Chem. PMID 20348101
- Zecevic A et al. (2009) WRN helicase promotes repair of DNA double-strand breaks caused by aberrant mismatch repair of chromium-DNA adducts. Cell Cycle. PMID 19652551
- Auclair Y et al. (2009) ATR kinase as master regulator of nucleotide excision repair during S phase of the cell cycle. Cell Cycle. PMID 19440044
- He Z et al. (1995) RPA involvement in the damage-recognition and incision steps of nucleotide excision repair. Nature. PMID 7700386
- Cao Z et al. (1996) TRAF6 is a signal transducer for interleukin-1. Nature. PMID 8837778
- Khanna KK et al. (1993) Ionizing radiation and UV induction of p53 protein by different pathways in ataxia-telangiectasia cells. Oncogene. PMID 8247533
- Fang S et al. (2000) Mdm2 is a RING finger-dependent ubiquitin protein ligase for itself and p53. J Biol Chem. PMID 10722742
- Yamane K et al. (1999) Conserved BRCT regions of TopBP1 and of the tumor suppressor BRCA1 bind strand breaks and termini of DNA. Oncogene. PMID 10498869
- Kitao S et al. (1998) Cloning of two new human helicase genes of the RecQ family: biological significance of multiple species in higher eukaryotes. Genomics. PMID 9878247
- Hurley PJ et al. (2007) ATM and ATR: components of an integrated circuit. Cell Cycle. PMID 17312392
- Thorslund T et al. (2010) The breast cancer tumor suppressor BRCA2 promotes the specific targeting of RAD51 to single-stranded DNA. Nat Struct Mol Biol. PMID 20729858
- Varon R et al. (2001) Mutations in the Nijmegen Breakage Syndrome gene (NBS1) in childhood acute lymphoblastic leukemia (ALL). Cancer Res. PMID 11325820
- Ward IM et al. (2003) Accumulation of checkpoint protein 53BP1 at DNA breaks involves its binding to phosphorylated histone H2AX. J Biol Chem. PMID 12697768
- Price A (1993) The repair of ionising radiation-induced damage to DNA. Semin Cancer Biol. PMID 8513149
- Potts PR et al. (2006) Human SMC5/6 complex promotes sister chromatid homologous recombination by recruiting the SMC1/3 cohesin complex to double-strand breaks. EMBO J. PMID 16810316
- Pérez-Ortín JE et al. (2013) Eukaryotic mRNA decay: methodologies, pathways, and links to other stages of gene expression. J Mol Biol. PMID 23467123
- Kumar PP et al. (2007) Functional interaction between PML and SATB1 regulates chromatin-loop architecture and transcription of the MHC class I locus. Nat Cell Biol. PMID 17173041
- Su TT et al. (2001) DNA damage leads to a Cyclin A-dependent delay in metaphase-anaphase transition in the Drosophila gastrula. Curr Biol. PMID 11166174
- Yan S et al. (2009) TopBP1 and DNA polymerase alpha-mediated recruitment of the 9-1-1 complex to stalled replication forks: implications for a replication restart-based mechanism for ATR checkpoint activation. Cell Cycle. PMID 19652550
- Mladenov E et al. (2011) Induction and repair of DNA double strand breaks: the increasing spectrum of non-homologous end joining pathways. Mutat Res. PMID 21329706
- Kumar S et al. (2010) Cdk2 nitrosylation and loss of mitochondrial potential mediate NO-dependent biphasic effect on HL-60 cell cycle. Free Radic Biol Med. PMID 20079829
- Sun X et al. (2002) Functional alterations of human exonuclease 1 mutants identified in atypical hereditary nonpolyposis colorectal cancer syndrome. Cancer Res. PMID 12414623
- Kamitani T et al. (1998) Covalent modification of PML by the sentrin family of ubiquitin-like proteins. J Biol Chem. PMID 9452416
- Mu JJ et al. (2007) A proteomic analysis of ataxia telangiectasia-mutated (ATM)/ATM-Rad3-related (ATR) substrates identifies the ubiquitin-proteasome system as a regulator for DNA damage checkpoints. J Biol Chem. PMID 17478428
- Ho GP et al. (2006) Phosphorylation of FANCD2 on two novel sites is required for mitomycin C resistance. Mol Cell Biol. PMID 16943440
- Calzone L et al. (2008) A comprehensive modular map of molecular interactions in RB/E2F pathway. Mol Syst Biol. PMID 18319725
- Jacobs HW et al. (2001) A complex degradation signal in Cyclin A required for G1 arrest, and a C-terminal region for mitosis. EMBO J. PMID 11350926
- Robins P et al. (1994) Structural and functional homology between mammalian DNase IV and the 5'-nuclease domain of Escherichia coli DNA polymerase I. J Biol Chem. PMID 7961795
- Tadokoro T et al. (2012) Human RECQL5 participates in the removal of endogenous DNA damage. Mol Biol Cell. PMID 22973052
- Lancaster JM et al. (1996) BRCA2 mutations in primary breast and ovarian cancers. Nat Genet. PMID 8640235
- Otsuki T et al. (2001) Fanconi anemia protein, FANCA, associates with BRG1, a component of the human SWI/SNFcomplex. Hum Mol Genet. PMID 11726552
- Fourest-Lieuvin A et al. (2006) Microtubule regulation in mitosis: tubulin phosphorylation by the cyclin-dependent kinase Cdk1. Mol Biol Cell. PMID 16371510
- Matthess Y et al. (2010) Cdk1/cyclin B1 controls Fas-mediated apoptosis by regulating caspase-8 activity. Mol Cell Biol. PMID 20937773
- Lo YC et al. (2009) Structural basis for recognition of diubiquitins by NEMO. Mol Cell. PMID 19185524
- Ngadjeua F et al. (2013) Two-sided ubiquitin binding of NF-κB essential modulator (NEMO) zinc finger unveiled by a mutation associated with anhidrotic ectodermal dysplasia with immunodeficiency syndrome. J Biol Chem. PMID 24100029
- Bansbach CE et al. (2009) The annealing helicase SMARCAL1 maintains genome integrity at stalled replication forks. Genes Dev. PMID 19793861
- Davies DR et al. (2002) Insights into substrate binding and catalytic mechanism of human tyrosyl-DNA phosphodiesterase (Tdp1) from vanadate and tungstate-inhibited structures. J Mol Biol. PMID 12470949
- Buisson R et al. (2010) Cooperation of breast cancer proteins PALB2 and piccolo BRCA2 instimulating homologous recombination. Nat Struct Mol Biol. PMID 20871615
- Branzei D et al. (2008) Regulation of DNA repair throughout the cell cycle. Nat Rev Mol Cell Biol. PMID 18285803
- Medhurst AL et al. (2001) Direct interactions of the five known Fanconi anaemia proteins suggest a common functional pathway. Hum Mol Genet. PMID 11157805
- Terret ME et al. (2009) Cohesin acetylation speeds the replication fork. Nature. PMID 19907496
- Almendral JM et al. (1987) Cloning and sequence of the human nuclear protein cyclin: homology with DNA-binding proteins. Proc Natl Acad Sci USA. PMID 2882507
- Pinton P et al. (2011) The role of PML in the control of apoptotic cell fate: a new key player at ER-mitochondria sites. Cell Death Differ. PMID 21475307
- El-Shemerly M et al. (2008) ATR-dependent pathways control hEXO1 stability in response to stalled forks. Nucleic Acids Res. PMID 18048416
- Cimprich KA et al. (2008) ATR: an essential regulator of genome integrity. Nat Rev Mol Cell Biol. PMID 18594563
- Ahn J et al. (2004) The Chk2 protein kinase. DNA Repair (Amst). PMID 15279791
- Tréand C et al. (2006) Requirement for SWI/SNF chromatin-remodeling complex in Tat-mediated activation of the HIV-1 promoter. EMBO J. PMID 16601680
- Lehman AR et al. (1977) The production and repair of double strand breaks in cells from normal humans and from patients with ataxia telangiectasia. Biochim Biophys Acta. PMID 831811
- Lin HK et al. (2004) Cytoplasmic PML function in TGF-beta signalling. Nature. PMID 15356634
- Tanos BE et al. (2013) Centriole distal appendages promote membrane docking, leading to cilia initiation. Genes Dev. PMID 23348840
- Myers JS et al. (2007) Cyclin-dependent kinase 2 dependent phosphorylation of ATRIP regulates the G2-M checkpoint response to DNA damage. Cancer Res. PMID 17638878
- Wang C et al. (2007) Regulation of E2F1 function by the nuclear corepressor KAP1. J Biol Chem. PMID 17704056
- Medema RH et al. (2012) Checkpoint control and cancer. Oncogene. PMID 21963855
- Lee J et al. (2007) The Rad9-Hus1-Rad1 checkpoint clamp regulates interaction of TopBP1 with ATR. J Biol Chem. PMID 17636252
- Taleei R et al. . PMID 25813721
- Genschel J et al. (2002) Human exonuclease I is required for 5' and 3' mismatch repair. J Biol Chem. PMID 11809771
- Rauen M et al. (2000) The human checkpoint protein hRad17 interacts with the PCNA-like proteins hRad1, hHus1, and hRad9. J Biol Chem. PMID 10884395
- Littler DR et al. (2010) Structure of the FoxM1 DNA-recognition domain bound to a promoter sequence. Nucleic Acids Res. PMID 20360045
- Parsons JL et al. (2011) USP47 is a deubiquitylating enzyme that regulates base excision repair by controlling steady-state levels of DNA polymerase β. Mol Cell. PMID 21362556
- Kadyrov FA et al. (2006) Endonucleolytic function of MutLalpha in human mismatch repair. Cell. PMID 16873062
- Cantor S et al. (2004) The BRCA1-associated protein BACH1 is a DNA helicase targeted by clinically relevant inactivating mutations. Proc Natl Acad Sci U S A. PMID 14983014
- Sims JJ et al. (2009) Linkage-specific avidity defines the lysine 63-linked polyubiquitin-binding preference of rap80. Mol Cell. PMID 19328070
- Pomerening JR et al. (2008) Rapid cycling and precocious termination of G1 phase in cells expressing CDK1AF. Mol Biol Cell. PMID 18480403
- Polanowska J et al. (2006) A conserved pathway to activate BRCA1-dependent ubiquitylation at DNA damage sites. EMBO J. PMID 16628214
- Lindon C et al. (2004) Ordered proteolysis in anaphase inactivates Plk1 to contribute to proper mitotic exit in human cells. J Cell Biol. PMID 14734534
- Yu X et al. (2006) BRCA1 ubiquitinates its phosphorylation-dependent binding partner CtIP. Genes Dev. PMID 16818604
- Yamanaka K et al. (2010) Novel enzymatic function of DNA polymerase nu in translesion DNA synthesis past major groove DNA-peptide and DNA-DNA cross-links. Chem Res Toxicol. PMID 20102227
- Shimada N et al. (2008) Modulation of M2-type pyruvate kinase activity by the cytoplasmic PML tumor suppressor protein. Genes Cells. PMID 18298799
- Restle A et al. (2005) Differences in the association of p53 phosphorylated on serine 15 and key enzymes of homologous recombination. Oncogene. PMID 15806145
- Allalunis-Turner J et al. (1997) Intact G2-phase checkpoint in cells of a human cell line lacking DNA-dependent protein kinase activity. Radiat Res. PMID 9052673
- Shaffer AL et al. (2000) BCL-6 represses genes that function in lymphocyte differentiation, inflammation, and cell cycle control. Immunity. PMID 10981963
- Infantino V et al. (2011) Identification of a novel Sp1 splice variant as a strong transcriptional activator. Biochem Biophys Res Commun. PMID 21798247
- Gradia S et al. (2000) The role of mismatched nucleotides in activating the hMSH2-hMSH6 molecular switch. J Biol Chem. PMID 10660545
- Wu X et al. (2005) Interaction and colocalization of Rad9/Rad1/Hus1 checkpoint complex with replication protein A in human cells. Oncogene. PMID 15897895
- Niu H et al. (1998) Antigen receptor signaling induces MAP kinase-mediated phosphorylation and degradation of the BCL-6 transcription factor. Genes Dev. PMID 9649500
- Lee DH et al. (2010) A PP4 phosphatase complex dephosphorylates RPA2 to facilitate DNA repair via homologous recombination. Nat Struct Mol Biol. PMID 20154705
- Waisfisz Q et al. (1999) A physical complex of the Fanconi anemia proteins FANCG/XRCC9 and FANCA. Proc Natl Acad Sci U S A. PMID 10468606
- Lee JH et al. (2013) Ataxia telangiectasia-mutated (ATM) kinase activity is regulated by ATP-driven conformational changes in the Mre11/Rad50/Nbs1 (MRN) complex. J Biol Chem. PMID 23525106
- Deffenbaugh AM et al. (2002) Characterization of common BRCA1 and BRCA2 variants. Genet Test. PMID 12215251
- Kawabe T et al. (2000) Differential regulation of human RecQ family helicases in cell transformation and cell cycle. Oncogene. PMID 11032027
- Tauchi H et al. (1999) Sequence analysis of an 800-kb genomic DNA region on chromosome 8q21 that contains the Nijmegen breakage syndrome gene, NBS1. Genomics. PMID 9933573
- Miki Y et al. (1996) Mutation analysis in the BRCA2 gene in primary breast cancers. Nat Genet. PMID 8640237
- Bradley MO (1981) Double-strand breaks in DNA caused by repair of damage due to ultraviolet light. J Supramol Struct Cell Biochem. PMID 6273595
- Yoshioka K et al. (2006) ATR kinase activation mediated by MutSalpha and MutLalpha in response to cytotoxic O6-methylguanine adducts. Mol Cell. PMID 16713580
- Okuda M et al. (2000) Nucleophosmin/B23 is a target of CDK2/cyclin E in centrosome duplication. Cell. PMID 11051553
- Yan J et al. (2007) The ubiquitin-interacting motif containing protein RAP80 interacts with BRCA1 and functions in DNA damage repair response. Cancer Res. PMID 17621610
- Perry JJ et al. (2006) WRN exonuclease structure and molecular mechanism imply an editingrole in DNA end processing. Nat Struct Mol Biol. PMID 16622405
- Cuchet D et al. (2011) PML isoforms I and II participate in PML-dependent restriction of HSV-1 replication. J Cell Sci. PMID 21172801
- Clarke CA et al. (2005) DNA-dependent phosphorylation of Chk1 and Claspin in a human cell-free system. Biochem J. PMID 15707391
- Brady ME et al. (1999) Tip60 is a nuclear hormone receptor coactivator. J Biol Chem. PMID 10364196
- Marston NJ et al. (1999) Interaction between the product of the breast cancer susceptibility gene BRCA2 and DSS1, a protein functionally conserved from yeast to mammals. Mol Cell Biol. PMID 10373512
- Stiff T et al. (2005) Nbs1 is required for ATR-dependent phosphorylation events. EMBO J. PMID 15616588
- Reinemund J et al. (2009) Poly(ADP-ribose) polymerase-1 (PARP-1) transcriptionally regulates angiotensin AT2 receptor (AT2R) and AT2R binding protein (ATBP) genes. Biochem Pharmacol. PMID 19344625
- Riches LC et al. (2008) Early events in the mammalian response to DNA double-strand breaks. Mutagenesis. PMID 18644834
- Yarden RI et al. (2002) BRCA1 regulates the G2/M checkpoint by activating Chk1 kinase upon DNA damage. Nat Genet. PMID 11836499
- Anamika et al. (2014) Molecular basis for impaired DNA damage response function associated with the RAP80 ΔE81 defect. J Biol Chem. PMID 24627472
- Salomoni P et al. (2012) Role of the promyelocytic leukaemia protein in cell death regulation. Cell Death Dis. PMID 22237204
- Nieduszynski CA et al. (2002) Whole-genome analysis of animal A- and B-type cyclins. Genome Biol. PMID 12537559
- Smirnova E et al. (2005) The human checkpoint sensor and alternative DNA clamp Rad9-Rad1-Hus1 modulates the activity of DNA ligase I, a component of the long-patch base excision repair machinery. Biochem J. PMID 15871698
- Sapountzi V et al. (2006) Cellular functions of TIP60. Int J Biochem Cell Biol. PMID 16698308
- Tanaka H et al. (2005) DNA damage-induced phosphorylation of the human telomere-associated protein TRF2. Proc Natl Acad Sci U S A. PMID 16223874
- Haahr P et al. (2016) Activation of the ATR kinase by the RPA-binding protein ETAA1. Nat Cell Biol. PMID 27723717
- Harbour JW et al. (1999) Cdk phosphorylation triggers sequential intramolecular interactions that progressively block Rb functions as cells move through G1. Cell. PMID 10499802
- Meetei AR et al. (2003) A multiprotein nuclear complex connects Fanconi anemia and Bloom syndrome. Mol Cell Biol. PMID 12724401
- Yang H et al. (2002) BRCA2 function in DNA binding and recombination from a BRCA2-DSS1-ssDNA structure. Science. PMID 12228710
- Sage JM et al. (2010) Discovery of a novel function for human Rad51: maintenance of the mitochondrial genome. J Biol Chem. PMID 20413593
- Lee S et al. (2014) miR-543 and miR-590-3p regulate human mesenchymal stem cell aging via direct targeting of AIMP3/p18. Age (Dordr). PMID 25465621
- Liu Z et al. (2007) CCDC98 targets BRCA1 to DNA damage sites. Nat Struct Mol Biol. PMID 17643121
- Komatsu K et al. (2000) PCNA interacts with hHus1/hRad9 in response to DNA damage and replication inhibition. Oncogene. PMID 11077446
- Yamaguchi H et al. (2007) The Wip1 phosphatase PPM1D dephosphorylates SQ/TQ motifs in checkpoint substrates phosphorylated by PI3K-like kinases. Biochemistry. PMID 17939684
- Sy SM et al. (2009) PALB2 regulates recombinational repair through chromatin association and oligomerization. J Biol Chem. PMID 19423707
- Geoffroy MC et al. (2011) Role of promyelocytic leukemia protein in host antiviral defense. J Interferon Cytokine Res. PMID 21198351
- Sadhu K et al. (1990) Human homolog of fission yeast cdc25 mitotic inducer is predominantly expressed in G2. Proc Natl Acad Sci USA. PMID 2195549
- Yavuzer U et al. (1998) DNA end-independent activation of DNA-PK mediated via association with the DNA-binding protein C1D. Genes Dev. PMID 9679063
- Cui S et al. (2003) Characterization of the DNA-unwinding activity of human RECQ1, a helicase specifically stimulated by human replication protein A. J Biol Chem. PMID 12419808
- Sivasubramaniam S et al. (2008) Cep164 is a mediator protein required for the maintenance of genomic stability through modulation of MDC1, RPA, and CHK1. Genes Dev. PMID 18283122
- Kao J et al. (2006) gamma-H2AX as a therapeutic target for improving the efficacy of radiation therapy. Curr Cancer Drug Targets. PMID 16712457
- Floquet C et al. (2011) Rescue of non-sense mutated p53 tumor suppressor gene by aminoglycosides. Nucleic Acids Res. PMID 21149266
- Savitsky K et al. (1995) A single ataxia telangiectasia gene with a product similar to PI-3 kinase. Science. PMID 7792600
- Dellaire G et al. (2006) Promyelocytic leukemia nuclear bodies behave as DNA damage sensors whose response to DNA double-strand breaks is regulated by NBS1 and the kinases ATM, Chk2, and ATR. J Cell Biol. PMID 17030982
- Yoshida K et al. (2002) c-Abl tyrosine kinase regulates the human Rad9 checkpoint protein in response to DNA damage. Mol Cell Biol. PMID 11971963
- Liang H et al. (2004) Genomic organisation of the human MDM2 oncogene and relationship to its alternatively spliced mRNAs. Gene. PMID 15315825
- Morgan MA et al. (2015) Molecular Pathways: Overcoming Radiation Resistance by Targeting DNA Damage Response Pathways. Clin Cancer Res. PMID 26133775
- Honda M et al. (2011) Tyrosine phosphorylation enhances RAD52-mediated annealing by modulating its DNA binding. EMBO J. PMID 21804533
- An H et al. (2011) LZAP inhibits p38 MAPK (p38) phosphorylation and activity by facilitating p38 association with the wild-type p53 induced phosphatase 1 (WIP1). PLoS One. PMID 21283629
- Cimprich KA et al. (1996) cDNA cloning and gene mapping of a candidate human cell cycle checkpoint protein. Proc Natl Acad Sci U S A. PMID 8610130
- Ball HL et al. (2005) ATRIP binding to replication protein A-single-stranded DNA promotes ATR-ATRIP localization but is dispensable for Chk1 phosphorylation. Mol Biol Cell. PMID 15743907
- Zou L et al. (2003) Sensing DNA damage through ATRIP recognition of RPA-ssDNA complexes. Science. PMID 12791985
- Lamb, P et al. (1986) Characterization of the human p53 gene. Mol Cell Biol. PMID 2946935
- Pan YR et al. (2009) UV-dependent interaction between Cep164 and XPA mediates localization of Cep164 at sites of DNA damage and UV sensitivity. Cell Cycle. PMID 19197159
- Seifert M et al. (2008) The DNA-mismatch repair enzyme hMSH2 modulates UV-B-induced cell cycle arrest and apoptosis in melanoma cells. J Invest Dermatol. PMID 17611581
- Danielsen JR et al. (2012) DNA damage-inducible SUMOylation of HERC2 promotes RNF8 binding via a novel SUMO-binding Zinc finger. J Cell Biol. PMID 22508508
- Goodhead DT (1994) Initial events in the cellular effects of ionizing radiations: clustered damage in DNA. Int J Radiat Biol. PMID 7905912
- Harris N et al. (1986) Molecular basis for heterogeneity of the human p53 protein. Mol Cell Biol. PMID 3025664
- Tuteja N et al. (1994) Human DNA helicase II: a novel DNA unwinding enzyme identified as the Ku autoantigen. EMBO J. PMID 7957065
- Lukas C et al. . PMID 15201865
- Wang B et al. (2009) NBA1, a new player in the Brca1 A complex, is required for DNA damage resistance and checkpoint control. Genes Dev. PMID 19261749
- Folias A et al. (2002) BRCA1 interacts directly with the Fanconi anemia protein FANCA. Hum Mol Genet. PMID 12354784
- Harris SL et al. (2005) The p53 pathway: positive and negative feedback loops. Oncogene. PMID 15838523
- Khanna KK et al. (1998) ATM associates with and phosphorylates p53: mapping the region of interaction. Nat Genet. PMID 9843217
- Stiff T et al. (2006) ATR-dependent phosphorylation and activation of ATM in response to UV treatment or replication fork stalling. EMBO J. PMID 17124492
- St Onge RP et al. (2003) A role for the phosphorylation of hRad9 in checkpoint signaling. J Biol Chem. PMID 12734188
- Haracska L et al. (2002) Stimulation of DNA synthesis activity of human DNA polymerase kappa by PCNA. Mol Cell Biol. PMID 11784855
- Bouligand J et al. (2010) Familial glucocorticoid receptor haploinsufficiency by non-sense mediated mRNA decay, adrenal hyperplasia and apparent mineralocorticoid excess. PLoS One. PMID 21042587
- Rajendra R et al. (2004) Topors functions as an E3 ubiquitin ligase with specific E2 enzymes and ubiquitinates p53. J Biol Chem. PMID 15247280
- Genschel J et al. (2003) Mechanism of 5'-directed excision in human mismatch repair. Mol Cell. PMID 14636568
- Brown NR et al. (2007) Cyclin B and cyclin A confer different substrate recognition properties on CDK2. Cell Cycle. PMID 17495531
- Marini F et al. (2006) DNA nucleotide excision repair-dependent signaling to checkpoint activation. Proc Natl Acad Sci U S A. PMID 17088560
- Xu X et al. (2004) Microcephalin is a DNA damage response protein involved in regulation of CHK1 and BRCA1. JBC. PMID 15220350
- Eiberg H et al. (2008) Blue eye color in humans may be caused by a perfectly associated founder mutation in a regulatory element located within the HERC2 gene inhibiting OCA2 expression. Hum Genet. PMID 18172690
- Keegan KS et al. (1996) The Atr and Atm protein kinases associate with different sites along meiotically pairing chromosomes. Genes Dev. PMID 8843195
- Hammarsten O et al. (1998) DNA-dependent protein kinase: DNA binding and activation in the absence of Ku. Proc Natl Acad Sci U S A. PMID 9435225
- Kurata M et al. (2002) Characterization of t(3;6)(q27;p21) breakpoints in B-cell non-Hodgkin's lymphoma and construction of the histone H4/BCL6 fusion gene, leading to altered expression of Bcl-6. Cancer Res. PMID 12414651
- Bernardi R et al. (2004) PML regulates p53 stability by sequestering Mdm2 to the nucleolus. Nat Cell Biol. PMID 15195100
- Van der Schans GP et al. (1983) DNA strand break and rejoining in cultured human fibroblasts exposed to fast neutrons or gamma rays. Int J Radiat Biol Relat Stud Phys Chem Med. PMID 6602790
- Pichierri P et al. (2004) The DNA crosslink-induced S-phase checkpoint depends on ATR-CHK1 and ATR-NBS1-FANCD2 pathways. EMBO J. PMID 14988723
- Bochkarev A et al. (1997) Structure of the single-stranded-DNA-binding domain of replication protein A bound to DNA. Nature. PMID 8990123
- Stucki M et al. (2006) gammaH2AX and MDC1: anchoring the DNA-damage-response machinery to broken chromosomes. DNA Repair (Amst). PMID 16531125
- Dou H et al. (2010) Regulation of DNA repair through deSUMOylation and SUMOylation of replication protein A complex. Mol Cell. PMID 20705237
- Post SM et al. (2003) The human checkpoint Rad protein Rad17 is chromatin-associated throughout the cell cycle, localizes to DNA replication sites, and interacts with DNA polymerase epsilon. Nucleic Acids Res. PMID 14500819
- Huang X et al. (2016) An atomic structure of the human 26S proteasome. Nat Struct Mol Biol. PMID 27428775
- Yang J et al. (2003) ATM, ATR and DNA-PK: initiators of the cellular genotoxic stress responses. Carcinogenesis. PMID 12919958
- Macůrek L et al. (2008) Polo-like kinase-1 is activated by aurora A to promote checkpoint recovery. Nature. PMID 18615013
- Rual JF et al. (2005) Towards a proteome-scale map of the human protein-protein interaction network. Nature. PMID 16189514
- Blackwell LJ et al. (1998) DNA-dependent activation of the hMutSalpha ATPase. J Biol Chem. PMID 9822679
- Lou Z et al. (2003) MDC1 is coupled to activated CHK2 in mammalian DNA damage response pathways. Nature. PMID 12607004
- Peng G et al. (2009) BRIT1/MCPH1 links chromatin remodelling to DNA damage response. Nat Cell Biol. PMID 19525936
- Kaspar M et al. (2001) Mitotic degradation of cyclin A is mediated by multiple and novel destruction signals. Curr Biol. PMID 11369231
- Bachmann C et al. (2016) mSWI/SNF (BAF) Complexes Are Indispensable for the Neurogenesis and Development of Embryonic Olfactory Epithelium. PLoS Genet. PMID 27611684
- Stucki M et al. (2005) MDC1 directly binds phosphorylated histone H2AX to regulate cellular responses to DNA double-strand breaks. Cell. PMID 16377563
- Rasio D et al. (1995) Genomic organization of the ATM locus involved in ataxia-telangiectasia. Cancer Res. PMID 8521392
- Yuan J et al. (2002) Cooperative phosphorylation including the activity of polo-like kinase 1 regulates the subcellular localization of cyclin B1. Oncogene. PMID 12447691
- Tavtigian SV et al. (1996) The complete BRCA2 gene and mutations in chromosome 13q-linked kindreds. Nat Genet. PMID 8589730
- Sy SM et al. (2009) PALB2 is an integral component of the BRCA complex required for homologous recombination repair. Proc Natl Acad Sci U S A. PMID 19369211
- Franks TM et al. (2010) Upf1 ATPase-dependent mRNP disassembly is required for completion of nonsense- mediated mRNA decay. Cell. PMID 21145460
- Martin N et al. (2012) Physical and functional interaction between PML and TBX2 in the establishment of cellular senescence. EMBO J. PMID 22002537
- Timmers C et al. (2001) Positional cloning of a novel Fanconi anemia gene, FANCD2. Mol Cell. PMID 11239453
- Thompson LH (2012) Recognition, signaling, and repair of DNA double-strand breaks produced by ionizing radiation in mammalian cells: the molecular choreography. Mutat Res. PMID 22743550
- Göhler T et al. (2011) ATR-mediated phosphorylation of DNA polymerase η is needed for efficient recovery from UV damage. J Cell Biol. PMID 21242293
- Post S et al. (2001) Phosphorylation of serines 635 and 645 of human Rad17 is cell cycle regulated and is required for G(1)/S checkpoint activation in response to DNA damage. Proc Natl Acad Sci U S A. PMID 11687627
- Dray E et al. (2010) Enhancement of RAD51 recombinase activity by the tumor suppressor PALB2. Nat Struct Mol Biol. PMID 20871616
- Yin J et al. (2005) BLAP75, an essential component of Bloom's syndrome protein complexes that maintain genome integrity. EMBO J. PMID 15775963
- de Jager M et al. (2002) DNA end-binding specificity of human Rad50/Mre11 is influenced by ATP. Nucleic Acids Res. PMID 12384589
- Wu CJ et al. (2006) Sensing of Lys 63-linked polyubiquitination by NEMO is a key event in NF-kappaB activation [corrected]. Nat Cell Biol. PMID 16547522
- Zhang J. (2013) The role of BRCA1 in homologous recombination repair in response to replication stress: significance in tumorigenesis and cancer therapy. Cell Biosci. PMID 23388117
- Mascle X et al. (2003) Point mutations in BCL6 DNA-binding domain reveal distinct roles for the six zinc fingers. Biochem Biophys Res Commun. PMID 12504096
- Besche HC et al. (2014) Autoubiquitination of the 26S proteasome on Rpn13 regulates breakdown of ubiquitin conjugates. EMBO J. PMID 24811749
- Wang W et al. (2006) Mechanism of stimulation of human DNA ligase I by the Rad9-rad1-Hus1 checkpoint complex. J Biol Chem. PMID 16731526
- Sacho EJ et al. (2008) Direct visualization of asymmetric adenine-nucleotide-induced conformational changes in MutL alpha. Mol Cell. PMID 18206974
- Myers JS et al. (2006) Rapid activation of ATR by ionizing radiation requires ATM and Mre11. J Biol Chem. PMID 16431910
- Bomgarden RD et al. (2004) A novel protein activity mediates DNA binding of an ATR-ATRIP complex. J Biol Chem. PMID 14724280
- Noll A et al. (2006) The mitotic phosphatase cdc25C at the Golgi apparatus. Biochem Biophys Res Commun. PMID 17097061
- Ji JY et al. (2004) Both cyclin B levels and DNA-replication checkpoint control the early embryonic mitoses in Drosophila. Development. PMID 14681192